Organism: Pukyongia salina RR4-38, genome GCF_002966125.1 (Bacteroidota); 1 of 12 orthologous groups of one pathway present.

- TadD, Flp/Tad pilus assembly pilotin TadD, contains TPR repeats (COG5010): C5O00_RS01135 (WP_105214181.1, 309 aa), C5O00_RS02845 (WP_105214763.1, 300 aa), C5O00_RS04685 (WP_105215386.1, 298 aa), C5O00_RS05720 (WP_105215727.1, 574 aa), C5O00_RS10835 (WP_105216868.1, 574 aa), C5O00_RS12290 (WP_105217130.1, 422 aa), C5O00_RS12815 (WP_105217227.1, 548 aa)
Not found in this genome: CpaA (COG4960), CpaB (COG3745), CpaC (COG4964), CpaE (COG4963), CpaF (COG4962), Flp (COG3847), RcpB (COG6008), TadB (COG4965), TadC (COG2064), TadE (COG4961), TadF (COG6007)

Pathway or system: Flp/Tad pili.
